# RNA biosynthesis > RNA polymerase II-dependent transcription > transcription elongation > ELONGATOR transcription elongation complex > associated regulatory component DRL1

Organism: Setaria italica
Source: MapMan bin assignment (PLAZA 5.0)

Genes assigned to this bin (2):
- Seita.9G016000
- Seita.1G037400

Identifier: 15.3.5.2.7
Parent bin: RNA biosynthesis > RNA polymerase II-dependent transcription > transcription elongation > ELONGATOR transcription elongation complex
